Chronic myeloid leukemia - Capra hircus (goat)
KEGG pathway chx05220
Organism: Capra hircus (goat) (Eukaryotes > Animals > Mammals > Artiodactyla)
Derived from the reference map by orthology, which does not show that the pathway is active here.
Class: Human Diseases > Cancer: specific types

Chronic myeloid leukemia (CML) is a clonal myeloproliferative disorder of a pluripotent stem cell. The natural history of CML has a triphasic clinical course comprising of an initial chronic phase (CP), which is characterized by expansion of functionally normal myeloid cells, followed by an accelerated phase (AP) and finally a more aggressive blast phase (BP), with loss of terminal differentiation capacity. On the cellular level, CML is associated with a specific chromosome abnormality, the t(9; 22) reciprocal translocation that forms the Philadelphia (Ph) chromosome. The Ph chromosome is the result of a molecular rearrangement between the c-ABL proto-oncogene on chromosome 9 and the BCR (breakpoint cluster region) gene on chromosome 22. The BCR/ABL fusion gene encodes p210 BCR/ABL, an oncoprotein, which, unlike the normal p145 c-Abl, has constitutive tyrosine kinase activity and is predominantly localized in the cytoplasm. While fusion of c-ABL and BCR is believed to be the primary cause of the chronic phase of CML, progression to blast crisis requires other molecular changes. Common secondary abnormalities include mutations in TP53, RB, and p16/INK4A, or overexpression of genes such as EVI1. Additional chromosome translocations are also observed,such as t(3;21)(q26;q22), which generates AML1-EVI1.

## Interactions and regulation (reference wiring, genes placed by orthology)
  ABL1/BCR/106503061 [BCR1] activates GRB2 and STAT5B/102185866 [STAT5A].
  ABL1/BCR/106503061 [BCR1] activates the complex of CRK/CRKL + CBL and SHC1 group (SHC1, SHC2, SHC3, SHC4) by phosphorylation.
  ABL1/BCR/106503061 [BCR1] acts indirectly on MYC.
  The complex of CRK/CRKL + CBL activates PIK3CA group (PIK3CA, PIK3CD, PIK3CB, PIK3R2, PIK3R3, PIK3R1).
  PIK3CA group is linked to AKT1/AKT3/AKT2 via Phosphatidylinositol-3,4,5-trisphosphate.
  AKT1/AKT3/AKT2 activates CHUK/IKBKB/IKBKG and MDM2 by phosphorylation.
  AKT1/AKT3/AKT2 inhibits BAD and CDKN1B by phosphorylation.
  BAD inhibits BCL2L1/102183607 [BCL2L1].
  CHUK/IKBKB/IKBKG phosphorylates NFKBIA.
  MDM2 inhibits TP53.
  GRB2 activates GAB2 and SOS2/SOS1.
  GAB2 activates PIK3CA group and PTPN11/102169118 [PTPN11].
  SOS2/SOS1 activates HRAS/KRAS/NRAS.
  HRAS/KRAS/NRAS activates BRAF/RAF1/ARAF.
  BRAF/RAF1/ARAF activates MAP2K1/MAP2K2 by phosphorylation.
  MAP2K1/MAP2K2 activates MAPK1/MAPK3 by phosphorylation.
  STAT5B/102185866 [STAT5A] induces expression of BCL2L1/102183607 [BCL2L1].
  NFKB1/RELA dissociates from NFKBIA.
  108636541 [CDKN2A] has lost its interaction with MDM2.
  TP53 induces expression of CDKN1A.
  CDKN1A inhibits the complex of CDK4/CDK6 + CCND1.
  The complex of CDK4/CDK6 + CCND1 phosphorylates RB1.
  108636541 [CDKN2A] has lost its interaction with the complex of CDK4/CDK6 + CCND1.
  TP53 has lost its interaction with CDKN1A, GADD45A/GADD45B/GADD45G, BAX, BAK1, DDB2 and POLK.
  E2F1/E2F2/E2F3 dissociates from RB1.
  TGFB1/TGFB2/TGFB3 activates the complex of TGFBR2 + TGFBR1.
  The complex of TGFBR2 + TGFBR1 activates SMAD3 by phosphorylation.
  SMAD4 binds SMAD3.
  MECOM activates the complex of HDAC2/HDAC1 + CTBP2/CTBP1.
  MECOM/RUNX1 activates the complex of HDAC2/HDAC1 + CTBP2/CTBP1.

## Genes
  PIK3CA (102168391): phosphatidylinositol 4,5-bisphosphate 3-kinase catalytic subunit alpha isoform [K00922; EC 2.7.1.153]
  PIK3CD (102177551): phosphatidylinositol 4,5-bisphosphate 3-kinase catalytic subunit delta isoform isoform X1 [K00922; EC 2.7.1.153]
  PIK3CB (102185042): phosphatidylinositol 4,5-bisphosphate 3-kinase catalytic subunit beta isoform [K00922; EC 2.7.1.153]
  CDK4 (102171306): cyclin-dependent kinase 4 [K02089; EC 2.7.11.22]
  CDK6 (102180182): cyclin-dependent kinase 6 [K02091; EC 2.7.11.22]
  BAD (102189930): bcl2-associated agonist of cell death [K02158]
  BAX (100846984): apoptosis regulator BAX isoform X3 [K02159]
  NFKB1 (102175660): nuclear factor NF-kappa-B p105 subunit isoform X1 [K02580]
  PIK3R2 (102170135): phosphatidylinositol 3-kinase regulatory subunit beta isoform X1 [K02649]
  PIK3R3 (102179343): phosphatidylinositol 3-kinase regulatory subunit gamma [K02649]
  PIK3R1 (102188710): phosphatidylinositol 3-kinase regulatory subunit alpha isoform X1 [K02649]
  HRAS (102186668): GTPase HRas isoform X1 [K02833]
  SOS2 (102184154): son of sevenless homolog 2 [K03099]
  SOS1 (102185660): son of sevenless homolog 1 isoform X1 [K03099]
  POLK (102170426): DNA polymerase kappa isoform X1 [K03511; EC 2.7.7.7]
  GRB2 (102170356): growth factor receptor-bound protein 2 [K04364]
  BRAF (102174360): serine/threonine-protein kinase B-raf isoform X1 [K04365; EC 2.7.11.1]
  RAF1 (108638619): RAF proto-oncogene serine/threonine-protein kinase [K04366; EC 2.7.11.1]
  MAP2K1 (102190520): dual specificity mitogen-activated protein kinase kinase 1 isoform X4 [K04368; EC 2.7.12.2]
  MAP2K2 (102175285): dual specificity mitogen-activated protein kinase kinase 2 [K04369; EC 2.7.12.2]
  MAPK1 (102186040): mitogen-activated protein kinase 1 [K04371; EC 2.7.11.24]
  MAPK3 (102188824): mitogen-activated protein kinase 3 [K04371; EC 2.7.11.24]
  MYC (102171262): myc proto-oncogene protein [K04377]
  TGFBR2 (100861300): LOW QUALITY PROTEIN: TGF-beta receptor type-2 [K04388; EC 2.7.11.30]
  GADD45A (102179904): growth arrest and DNA damage-inducible protein GADD45 alpha [K04402]
  GADD45B (102183684): growth arrest and DNA damage-inducible protein GADD45 beta [K04402]
  GADD45G (102188317): growth arrest and DNA damage-inducible protein GADD45 gamma [K04402]
  CRK (102174330): adapter molecule crk isoform X1 [K04438]
  CRKL (102175206): crk-like protein [K04438]
  TP53 (102169621): cellular tumor antigen p53 [K04451]
  AKT1 (100860904): RAC-alpha serine/threonine-protein kinase [K04456; EC 2.7.11.1]
  AKT3 (102174051): RAC-gamma serine/threonine-protein kinase isoform X1 [K04456; EC 2.7.11.1]
  AKT2 (102187521): RAC-beta serine/threonine-protein kinase [K04456; EC 2.7.11.1]
  MECOM (102182261): MDS1 and EVI1 complex locus protein EVI1 isoform X1 [K04462; EC 2.1.1.367]
  CHUK (102181262): inhibitor of nuclear factor kappa-B kinase subunit alpha isoform X1 [K04467; EC 2.7.11.10]
  CTBP2 (102173064): C-terminal-binding protein 2 isoform X1 [K04496; EC 1.1.1.428]
  CTBP1 (106502236): C-terminal-binding protein 1 isoform X1 [K04496; EC 1.1.1.428]
  SMAD4 (100861019): mothers against decapentaplegic homolog 4 isoform X1 [K04501]
  CCND1 (102169650): G1/S-specific cyclin-D1 [K04503]
  BCL2L1 (102180684): bcl-2-like protein 1 [K04570]
  102183607: bcl-2-like protein 1 [K04570]
  TGFBR1 (102187767): TGF-beta receptor type-1 isoform X1 [K04674; EC 2.7.11.30]
  CBL (102185385): E3 ubiquitin-protein ligase CBL isoform X1 [K04707; EC 2.3.2.27]
  NFKBIA (102169137): NF-kappa-B inhibitor alpha [K04734]
  RELA (102174096): transcription factor p65 [K04735]
  HDAC2 (102177165): histone deacetylase 2 [K06067; EC 3.5.1.98]
  HDAC1 (102187544): histone deacetylase 1 isoform X1 [K06067; EC 3.5.1.98]
  SHC1 (102170926): SHC-transforming protein 1 isoform X1 [K06279]
  RB1 (102183886): retinoblastoma-associated protein [K06618]
  ABL1 (102184349): tyrosine-protein kinase ABL1 isoform X1 [K06619; EC 2.7.10.2]
  E2F3 (102169535): transcription factor E2F3 isoform X1 [K06620]
  108636541: cyclin-dependent kinase inhibitor 2A [K06621]
  CDKN1B (102175277): cyclin-dependent kinase inhibitor 1B [K06624]
  CDKN1A (102179898): cyclin-dependent kinase inhibitor 1 [K06625]
  MDM2 (102173163): E3 ubiquitin-protein ligase Mdm2 [K06643; EC 2.3.2.27]
  IKBKB (102177406): inhibitor of nuclear factor kappa-B kinase subunit beta isoform X1 [K07209; EC 2.7.11.10]
  IKBKG (102171591): NF-kappa-B essential modulator isoform X1 [K07210]
  102169118: tyrosine-protein phosphatase non-receptor type 11 [K07293; EC 3.1.3.48]
  PTPN11 (102177271): tyrosine-protein phosphatase non-receptor type 11 isoform X1 [K07293; EC 3.1.3.48]
  KRAS (102172519): GTPase KRas isoform X1 [K07827]
  NRAS (102187180): GTPase NRas [K07828]
  GAB2 (102177137): GRB2-associated-binding protein 2 [K08091]
  RUNX1 (102178020): runt-related transcription factor 1 [K08367]
  ARAF (102169370): serine/threonine-protein kinase A-Raf isoform X1 [K08845; EC 2.7.11.1]
  BCR (102184363): breakpoint cluster region protein isoform X1 [K08878; EC 2.7.11.1]
  106503061: breakpoint cluster region protein [K08878; EC 2.7.11.1]
  E2F2 (102186169): transcription factor E2F2 [K09389]
  DDB2 (102171356): DNA damage-binding protein 2 isoform X1 [K10140]
  102185866: signal transducer and activator of transcription 5A [K11223]
  STAT5B (102176415): signal transducer and activator of transcription 5B isoform X1 [K11224]
  TGFB1 (102191364): transforming growth factor beta-1 proprotein precursor [K13375]
  TGFB2 (100861228): transforming growth factor beta-2 isoform X1 [K13376]
  TGFB3 (102189962): transforming growth factor beta-3 [K13377]
  BAK1 (102170562): bcl-2 homologous antagonist/killer [K14021]
  SHC2 (102169956): LOW QUALITY PROTEIN: SHC-transforming protein 2 [K17447]
  SHC3 (102189677): SHC-transforming protein 3 isoform X1 [K17448]
  SHC4 (102179773): SHC-transforming protein 4 isoform X1 [K17449]
  E2F1 (102173018): transcription factor E2F1 [K17454]
  SMAD3 (102169293): mothers against decapentaplegic homolog 3 isoform X1 [K23605]
